Organism: Chlamydomonas reinhardtii
Source: MapMan bin assignment (PLAZA 5.0)

Genes assigned to this bin (1):
- CHLRE_12g512600v5 (ribosomal protein L18)

MapMan bin: Protein biosynthesis > ribosome biogenesis > large ribosomal subunit (LSU) > LSU proteome > component RPL18
Identifier: 17.1.2.1.18
Parent bin: Protein biosynthesis > ribosome biogenesis > large ribosomal subunit (LSU) > LSU proteome
